DTTP biosynthesis in Phytopseudomonas argentinensis

Class: Pyrimidine metabolism. Proteins placed by automatic annotation (unreviewed entries).

Member: thymidylate synthase (EC 2.1.1.45). Genes: thyA (SAMN05216602_3185, A0A1I3M2S9)
  dUMP + (6R)-5,10-methylene-5,6,7,8-tetrahydrofolate = 7,8-dihydrofolate + dTMP [RHEA:12104]
